EMBL GEMs Bradyrhizobium erythrophlei GAS401: Amino Acid Metabolism
Organism: Bradyrhizobium erythrophlei GAS401
7 reactions and 5 genes.
The model file names no subsystems; reactions are grouped by the subsystem or pathway that their identifiers have in BiGG, VMH, KEGG or MetaCyc, so a group may be only a fragment of its pathway.

1. L-alanine dehydrogenase (ALAD_L), EC 1.4.1.1
   L-Alanine + H2O + NAD+ → H+ + NADH + Ammonium + Pyruvate  (cytosol)
   Genes: WP_072823491.1

2. Citramalate synthase (CITMS)
   Acetyl-CoA + H2O + Pyruvate → CoA + H+ + Citramalate  (cytosol)
   Genes: WP_072815839.1

3. Citramalate dehydratase (CITCIa)
   Citramalate ⇌ H2O + Citraconate  (cytosol)

4. 3-methylmalate hydratase (CITCIb), EC 4.2.1.35
   H2O + Citraconate ⇌ D-erythro-3-Methylmalate  (cytosol)

5. 3-methylmalate dehydrogenase (3MMD), EC 1.1.1
   NAD+ + D-erythro-3-Methylmalate → H+ + NADH + 2-methyl-3-oxosuccinate  (cytosol)
   Genes: WP_072821854.1

6. 2-methyl-3-oxosuccinate decarboxylation (MOSDC), EC 4.1.1.3
   H+ + 2-methyl-3-oxosuccinate → 2-Oxobutanoate + CO2  (cytosol)
   Genes: none (spontaneous)

7. Ornithine transacetylase (ORNTAC), EC 2.3.1.35
   N2-Acetyl-L-ornithine + L-Glutamate ⇌ N-Acetyl-L-glutamate + Ornithine  (cytosol)
   Genes: WP_072816306.1 or WP_072818889.1